AGORA2 Paeniclostridium sordellii JGS6961: Fatty acid synthesis
Organism: Paeniclostridium sordellii JGS6961
82 reactions and 8 genes.
Reactions are grouped by the subsystem they have in other AGORA2 strains.

1. 3-oxoacyl-[acyl-carrier-protein] synthase (n-C10:0), EC 2.3.1.41
   proton + Malonyl-[acyl-carrier protein] + Octanoyl-ACP (n-C8:0ACP) → 3-Oxodecanoyl-[acyl-carrier protein] + acyl carrier protein + Carbon dioxide  (cytoplasm)
   Genes: Paeniclostridium_sordellii_JGS6961__.RAST.CDS.2618 and Paeniclostridium_sordellii_JGS6961__.RAST.CDS.2613
   MetaNetX MNXR81380

2. 3-oxoacyl-[acyl-carrier-protein] reductase (n-C10:0), EC 1.1.1.100
   3-Oxodecanoyl-[acyl-carrier protein] + proton + Nicotinamide adenine dinucleotide phosphate - reduced ⇌ (R)-3-Hydroxydecanoyl-[acyl-carrier protein] + Nicotinamide adenine dinucleotide phosphate  (cytoplasm)
   Genes: Paeniclostridium_sordellii_JGS6961__.RAST.CDS.1373 or Paeniclostridium_sordellii_JGS6961__.RAST.CDS.1568 or Paeniclostridium_sordellii_JGS6961__.RAST.CDS.1488 or Paeniclostridium_sordellii_JGS6961__.RAST.CDS.2616 or Paeniclostridium_sordellii_JGS6961__.RAST.CDS.359 or Paeniclostridium_sordellii_JGS6961__.RAST.CDS.1417
   MetaNetX MNXR68183

3. 10-methyl-undecanoyl-ACPmalonyl-[acyl-carrier-protein] C-acyltransferase (decarboxylating), EC 2.3.1.41
   10-methyl-undecanoyl-ACP + proton + Malonyl-[acyl-carrier protein] → 12-methyl-3-oxo-tridecanoyl-ACP + acyl carrier protein + Carbon dioxide  (cytoplasm)
   Genes: Paeniclostridium_sordellii_JGS6961__.RAST.CDS.2613 and Paeniclostridium_sordellii_JGS6961__.RAST.CDS.2618
   MetaNetX MNXR47572

4. 12-methyl-3-oxo-tridecanoyl-ACPNADP+ oxidoreductase, EC 1.1.1.100
   12-methyl-3-oxo-tridecanoyl-ACP + proton + Nicotinamide adenine dinucleotide phosphate - reduced ⇌ 12-methyl-3-hydroxy-tridecanoyl-ACP + Nicotinamide adenine dinucleotide phosphate  (cytoplasm)
   Genes: Paeniclostridium_sordellii_JGS6961__.RAST.CDS.1568 or Paeniclostridium_sordellii_JGS6961__.RAST.CDS.1373 or Paeniclostridium_sordellii_JGS6961__.RAST.CDS.2616 or Paeniclostridium_sordellii_JGS6961__.RAST.CDS.359 or Paeniclostridium_sordellii_JGS6961__.RAST.CDS.1417 or Paeniclostridium_sordellii_JGS6961__.RAST.CDS.1488
   MetaNetX MNXR27700

5. 3-oxoacyl-[acyl-carrier-protein] synthase (n-C12:0), EC 2.3.1.41
   Decanoyl-ACP (n-C10:0ACP) + proton + Malonyl-[acyl-carrier protein] → 3-Oxododecanoyl-[acyl-carrier protein] + acyl carrier protein + Carbon dioxide  (cytoplasm)
   Genes: Paeniclostridium_sordellii_JGS6961__.RAST.CDS.2613 and Paeniclostridium_sordellii_JGS6961__.RAST.CDS.2618
   MetaNetX MNXR81381

6. 3-oxoacyl-[acyl-carrier-protein] reductase (n-C12:0), EC 1.1.1.100
   3-Oxododecanoyl-[acyl-carrier protein] + proton + Nicotinamide adenine dinucleotide phosphate - reduced ⇌ (R)-3-Hydroxydodecanoyl-[acyl-carrier protein] + Nicotinamide adenine dinucleotide phosphate  (cytoplasm)
   Genes: Paeniclostridium_sordellii_JGS6961__.RAST.CDS.2616 or Paeniclostridium_sordellii_JGS6961__.RAST.CDS.1417 or Paeniclostridium_sordellii_JGS6961__.RAST.CDS.359 or Paeniclostridium_sordellii_JGS6961__.RAST.CDS.1488 or Paeniclostridium_sordellii_JGS6961__.RAST.CDS.1568 or Paeniclostridium_sordellii_JGS6961__.RAST.CDS.1373
   MetaNetX MNXR68184

7. 12-methyl-tridecanoyl-ACPmalonyl-[acyl-carrier-protein] C-acyltransferase (decarboxylating), EC 2.3.1.41
   12-methyl-tridecanoyl-ACP + proton + Malonyl-[acyl-carrier protein] → 14-methyl-3-oxo-pentadecanoyl-ACP + acyl carrier protein + Carbon dioxide  (cytoplasm)
   Genes: Paeniclostridium_sordellii_JGS6961__.RAST.CDS.2618 and Paeniclostridium_sordellii_JGS6961__.RAST.CDS.2613
   MetaNetX MNXR47573

8. 14-methyl-3-oxo-pentadecanoyl-ACPNADP+ oxidoreductase, EC 1.1.1.100
   14-methyl-3-oxo-pentadecanoyl-ACP + proton + Nicotinamide adenine dinucleotide phosphate - reduced ⇌ 14-methyl-3-hydroxy-pentadecanoyl-ACP + Nicotinamide adenine dinucleotide phosphate  (cytoplasm)
   Genes: Paeniclostridium_sordellii_JGS6961__.RAST.CDS.1373 or Paeniclostridium_sordellii_JGS6961__.RAST.CDS.1568 or Paeniclostridium_sordellii_JGS6961__.RAST.CDS.1488 or Paeniclostridium_sordellii_JGS6961__.RAST.CDS.2616 or Paeniclostridium_sordellii_JGS6961__.RAST.CDS.1417 or Paeniclostridium_sordellii_JGS6961__.RAST.CDS.359
   MetaNetX MNXR27704

9. 3-oxoacyl-[acyl-carrier-protein] synthase (n-C14:0), EC 2.3.1.41
   Dodecanoyl-ACP (n-C12:0ACP) + proton + Malonyl-[acyl-carrier protein] → 3-Oxotetradecanoyl-[acyl-carrier protein] + acyl carrier protein + Carbon dioxide  (cytoplasm)
   Genes: Paeniclostridium_sordellii_JGS6961__.RAST.CDS.2613 and Paeniclostridium_sordellii_JGS6961__.RAST.CDS.2618
   MetaNetX MNXR81382

10. 3-oxoacyl-[acyl-carrier-protein] reductase (n-C14:0), EC 1.1.1.100
   3-Oxotetradecanoyl-[acyl-carrier protein] + proton + Nicotinamide adenine dinucleotide phosphate - reduced ⇌ (R)-3-Hydroxytetradecanoyl-[acyl-carrier protein] + Nicotinamide adenine dinucleotide phosphate  (cytoplasm)
   Genes: Paeniclostridium_sordellii_JGS6961__.RAST.CDS.1373 or Paeniclostridium_sordellii_JGS6961__.RAST.CDS.1568 or Paeniclostridium_sordellii_JGS6961__.RAST.CDS.1488 or Paeniclostridium_sordellii_JGS6961__.RAST.CDS.1417 or Paeniclostridium_sordellii_JGS6961__.RAST.CDS.2616 or Paeniclostridium_sordellii_JGS6961__.RAST.CDS.359
   MetaNetX MNXR68185

11. 3-oxoacyl-[acyl-carrier-protein] synthase (n-C16:0), EC 2.3.1.41
   proton + Malonyl-[acyl-carrier protein] + Myristoyl-ACP (n-C14:0ACP) → 3-Oxohexadecanoyl-[acyl-carrier protein] + acyl carrier protein + Carbon dioxide  (cytoplasm)
   Genes: Paeniclostridium_sordellii_JGS6961__.RAST.CDS.2618 and Paeniclostridium_sordellii_JGS6961__.RAST.CDS.2613
   MetaNetX MNXR81383

12. 3-oxoacyl-[acyl-carrier-protein] reductase (n-C16:0), EC 1.1.1.100
   3-Oxohexadecanoyl-[acyl-carrier protein] + proton + Nicotinamide adenine dinucleotide phosphate - reduced ⇌ R-3-hydroxypalmitoyl-[acyl-carrier protein] + Nicotinamide adenine dinucleotide phosphate  (cytoplasm)
   Genes: Paeniclostridium_sordellii_JGS6961__.RAST.CDS.1488 or Paeniclostridium_sordellii_JGS6961__.RAST.CDS.1417 or Paeniclostridium_sordellii_JGS6961__.RAST.CDS.2616 or Paeniclostridium_sordellii_JGS6961__.RAST.CDS.359 or Paeniclostridium_sordellii_JGS6961__.RAST.CDS.1373 or Paeniclostridium_sordellii_JGS6961__.RAST.CDS.1568
   MetaNetX MNXR68186

13. 3-oxoacyl-[acyl-carrier-protein] synthase (n-C18:0), EC 2.3.1.41
   proton + Malonyl-[acyl-carrier protein] + Palmitoyl-ACP (n-C16:0ACP) → 3-Oxooctadecanoyl-[acyl-carrier protein] + acyl carrier protein + Carbon dioxide  (cytoplasm)
   Genes: Paeniclostridium_sordellii_JGS6961__.RAST.CDS.2618 and Paeniclostridium_sordellii_JGS6961__.RAST.CDS.2613
   MetaNetX MNXR79893

14. 3-oxoacyl-[acyl-carrier-protein] reductase (n-C18:0), EC 1.1.1.100
   3-Oxooctadecanoyl-[acyl-carrier protein] + proton + Nicotinamide adenine dinucleotide phosphate - reduced ⇌ (R)-3-Hydroxyoctadecanoyl-[acyl-carrier protein] + Nicotinamide adenine dinucleotide phosphate  (cytoplasm)
   Genes: Paeniclostridium_sordellii_JGS6961__.RAST.CDS.359 or Paeniclostridium_sordellii_JGS6961__.RAST.CDS.2616 or Paeniclostridium_sordellii_JGS6961__.RAST.CDS.1417 or Paeniclostridium_sordellii_JGS6961__.RAST.CDS.1488 or Paeniclostridium_sordellii_JGS6961__.RAST.CDS.1568 or Paeniclostridium_sordellii_JGS6961__.RAST.CDS.1373
   MetaNetX MNXR27735

15. 2-methylpropionyl-ACPmalonyl-[acyl-carrier-protein] C-acyltransferase (decarboxylating), EC 2.3.1.41
   2-methylpropionyl-ACP,isobutyryl-ACP + proton + Malonyl-[acyl-carrier protein] → 4-methyl-3-oxo-pentanoyl-ACP + acyl carrier protein + Carbon dioxide  (cytoplasm)
   Genes: Paeniclostridium_sordellii_JGS6961__.RAST.CDS.2613 and Paeniclostridium_sordellii_JGS6961__.RAST.CDS.2618
   MetaNetX MNXR47568

16. 4-methyl-3-oxo-pentanoyl-ACPNADP+ oxidoreductase, EC 1.1.1.100
   4-methyl-3-oxo-pentanoyl-ACP + proton + Nicotinamide adenine dinucleotide phosphate - reduced ⇌ 4-methyl-3-hydroxy-pentanoyl-ACP + Nicotinamide adenine dinucleotide phosphate  (cytoplasm)
   Genes: Paeniclostridium_sordellii_JGS6961__.RAST.CDS.2616 or Paeniclostridium_sordellii_JGS6961__.RAST.CDS.1417 or Paeniclostridium_sordellii_JGS6961__.RAST.CDS.359 or Paeniclostridium_sordellii_JGS6961__.RAST.CDS.1488 or Paeniclostridium_sordellii_JGS6961__.RAST.CDS.1568 or Paeniclostridium_sordellii_JGS6961__.RAST.CDS.1373
   MetaNetX MNXR27684

17. 3-methylbutanoyl-ACPmalonyl-[acyl-carrier-protein] C-acyltransferase (decarboxylating), EC 2.3.1.41
   3-methylbutanoyl-ACP,isovaleryl-ACP + proton + Malonyl-[acyl-carrier protein] → 5-methyl-3-oxo-hexanoyl-ACP + acyl carrier protein + Carbon dioxide  (cytoplasm)
   Genes: Paeniclostridium_sordellii_JGS6961__.RAST.CDS.2618 and Paeniclostridium_sordellii_JGS6961__.RAST.CDS.2613
   MetaNetX MNXR47561

18. 5-methyl-3-oxo-hexanoyl-ACPNADP+ oxidoreductase, EC 1.1.1.100
   5-methyl-3-oxo-hexanoyl-ACP + proton + Nicotinamide adenine dinucleotide phosphate - reduced ⇌ 5-methyl-3-hydroxy-hexanoyl-ACP + Nicotinamide adenine dinucleotide phosphate  (cytoplasm)
   Genes: Paeniclostridium_sordellii_JGS6961__.RAST.CDS.1488 or Paeniclostridium_sordellii_JGS6961__.RAST.CDS.2616 or Paeniclostridium_sordellii_JGS6961__.RAST.CDS.1417 or Paeniclostridium_sordellii_JGS6961__.RAST.CDS.359 or Paeniclostridium_sordellii_JGS6961__.RAST.CDS.1373 or Paeniclostridium_sordellii_JGS6961__.RAST.CDS.1568
   MetaNetX MNXR27659

19. 5-methyl-3-hydroxy-hexanoyl-ACP hydro-lyase, EC 4.2.1.59
   5-methyl-3-hydroxy-hexanoyl-ACP → 5-methyl-trans-hex-2-enoyl-ACP + Water  (cytoplasm)
   MetaNetX MNXR27660

20. 5mthex2eACP[c][e]:nad[c]P+ oxidoreductase (A-specific), EC 1.3.1.10
   5-methyl-trans-hex-2-enoyl-ACP + proton + Nicotinamide adenine dinucleotide phosphate - reduced → 5-methyl-hexanoyl-ACP + Nicotinamide adenine dinucleotide phosphate  (cytoplasm)
   MetaNetX MNXR27661

21. 5-methyl-hexanoyl-ACPmalonyl-[acyl-carrier-protein] C-acyltransferase (decarboxylating), EC 2.3.1.41
   5-methyl-hexanoyl-ACP + proton + Malonyl-[acyl-carrier protein] → 7-methyl-3-oxo-octanoyl-ACP + acyl carrier protein + Carbon dioxide  (cytoplasm)
   Genes: Paeniclostridium_sordellii_JGS6961__.RAST.CDS.2613 and Paeniclostridium_sordellii_JGS6961__.RAST.CDS.2618
   MetaNetX MNXR47562

22. 7-methyl-3-oxo-octanoyl-ACPNADP+ oxidoreductase, EC 1.1.1.100
   7-methyl-3-oxo-octanoyl-ACP + proton + Nicotinamide adenine dinucleotide phosphate - reduced ⇌ 7-methyl-3-hydroxy-octanoyl-ACP + Nicotinamide adenine dinucleotide phosphate  (cytoplasm)
   Genes: Paeniclostridium_sordellii_JGS6961__.RAST.CDS.1568 or Paeniclostridium_sordellii_JGS6961__.RAST.CDS.1373 or Paeniclostridium_sordellii_JGS6961__.RAST.CDS.2616 or Paeniclostridium_sordellii_JGS6961__.RAST.CDS.359 or Paeniclostridium_sordellii_JGS6961__.RAST.CDS.1417 or Paeniclostridium_sordellii_JGS6961__.RAST.CDS.1488
   MetaNetX MNXR27663

23. 7-methyl-3-hydroxy-octanoyl-ACP hydro-lyase, EC 4.2.1.59
   7-methyl-3-hydroxy-octanoyl-ACP → 7-methyl-trans-oct-2-enoyl-ACP + Water  (cytoplasm)
   MetaNetX MNXR27664

24. 7mtoct2eACP[c][e]:nad[c]P+ oxidoreductase (A-specific), EC 1.3.1.10
   7-methyl-trans-oct-2-enoyl-ACP + proton + Nicotinamide adenine dinucleotide phosphate - reduced → 7-methyl-octanoyl-ACP + Nicotinamide adenine dinucleotide phosphate  (cytoplasm)
   MetaNetX MNXR27665

25. 7-methyl-octanoyl-ACPmalonyl-[acyl-carrier-protein] C-acyltransferase (decarboxylating), EC 2.3.1.41
   7-methyl-octanoyl-ACP + proton + Malonyl-[acyl-carrier protein] → 9-methyl-3-oxo-decanoyl-ACP + acyl carrier protein + Carbon dioxide  (cytoplasm)
   Genes: Paeniclostridium_sordellii_JGS6961__.RAST.CDS.2613 and Paeniclostridium_sordellii_JGS6961__.RAST.CDS.2618
   MetaNetX MNXR47563

26. 9-methyl-3-oxo-decanoyl-ACPNADP+ oxidoreductase, EC 1.1.1.100
   9-methyl-3-oxo-decanoyl-ACP + proton + Nicotinamide adenine dinucleotide phosphate - reduced ⇌ 9-methyl-3-hydroxy-decanoyl-ACP + Nicotinamide adenine dinucleotide phosphate  (cytoplasm)
   Genes: Paeniclostridium_sordellii_JGS6961__.RAST.CDS.1568 or Paeniclostridium_sordellii_JGS6961__.RAST.CDS.1373 or Paeniclostridium_sordellii_JGS6961__.RAST.CDS.1417 or Paeniclostridium_sordellii_JGS6961__.RAST.CDS.2616 or Paeniclostridium_sordellii_JGS6961__.RAST.CDS.359 or Paeniclostridium_sordellii_JGS6961__.RAST.CDS.1488
   MetaNetX MNXR27667

27. 9-methyl-3-hydroxy-decanoyl-ACP hydro-lyase, EC 4.2.1.59
   9-methyl-3-hydroxy-decanoyl-ACP → 9-methyl-trans-dec-2-enoyl-ACP + Water  (cytoplasm)
   MetaNetX MNXR27668

28. 9-methyl-trans-dec-2-enoyl-ACPNAD+ oxidoreductase (A-specific), EC 1.3.1.9
   9-methyl-trans-dec-2-enoyl-ACP + proton + Nicotinamide adenine dinucleotide - reduced → 9-methyl-decanoyl-ACP + Nicotinamide adenine dinucleotide  (cytoplasm)
   MetaNetX MNXR27715

29. 9-methyl-decanoyl-ACPmalonyl-[acyl-carrier-protein] C-acyltransferase (decarboxylating), EC 2.3.1.41
   9-methyl-decanoyl-ACP + proton + Malonyl-[acyl-carrier protein] → 11-methyl-3-oxo-dodecanoyl-ACP + acyl carrier protein + Carbon dioxide  (cytoplasm)
   Genes: Paeniclostridium_sordellii_JGS6961__.RAST.CDS.2613 and Paeniclostridium_sordellii_JGS6961__.RAST.CDS.2618
   MetaNetX MNXR47564

30. 11-methyl-3-oxo-dodecanoyl-ACPNADP+ oxidoreductase, EC 1.1.1.100
   11-methyl-3-oxo-dodecanoyl-ACP + proton + Nicotinamide adenine dinucleotide phosphate - reduced ⇌ 11-methyl-3-hydroxy-dodecanoyl-ACP + Nicotinamide adenine dinucleotide phosphate  (cytoplasm)
   Genes: Paeniclostridium_sordellii_JGS6961__.RAST.CDS.1568 or Paeniclostridium_sordellii_JGS6961__.RAST.CDS.1373 or Paeniclostridium_sordellii_JGS6961__.RAST.CDS.2616 or Paeniclostridium_sordellii_JGS6961__.RAST.CDS.1417 or Paeniclostridium_sordellii_JGS6961__.RAST.CDS.359 or Paeniclostridium_sordellii_JGS6961__.RAST.CDS.1488
   MetaNetX MNXR27671

31. 11-methyl-3-hydroxy-dodecanoyl-ACP hydro-lyase, EC 4.2.1.59
   11-methyl-3-hydroxy-dodecanoyl-ACP → 11-methyl-trans-dodec-2-enoyl-ACP + Water  (cytoplasm)
   MetaNetX MNXR27672

32. 11-methyl-trans-dodec-2-enoyl-ACPNAD+ oxidoreductase (A-specific), EC 1.3.1.9
   11-methyl-trans-dodec-2-enoyl-ACP + proton + Nicotinamide adenine dinucleotide - reduced → 11-methyl-dodecanoyl-ACP + Nicotinamide adenine dinucleotide  (cytoplasm)
   MetaNetX MNXR27716

33. 11-methyl-dodecanoyl-ACPmalonyl-[acyl-carrier-protein] C-acyltransferase (decarboxylating), EC 2.3.1.41
   11-methyl-dodecanoyl-ACP + proton + Malonyl-[acyl-carrier protein] → 13-methyl-3-oxo-tetra-decanoyl-ACP + acyl carrier protein + Carbon dioxide  (cytoplasm)
   Genes: Paeniclostridium_sordellii_JGS6961__.RAST.CDS.2618 and Paeniclostridium_sordellii_JGS6961__.RAST.CDS.2613
   MetaNetX MNXR47565

34. 13-methyl-3-oxo-tetra-decanoyl-ACPNADP+ oxidoreductase, EC 1.1.1.100
   13-methyl-3-oxo-tetra-decanoyl-ACP + proton + Nicotinamide adenine dinucleotide phosphate - reduced ⇌ 13-methyl-3-hydroxy-tetra-decanoyl-ACP + Nicotinamide adenine dinucleotide phosphate  (cytoplasm)
   Genes: Paeniclostridium_sordellii_JGS6961__.RAST.CDS.359 or Paeniclostridium_sordellii_JGS6961__.RAST.CDS.2616 or Paeniclostridium_sordellii_JGS6961__.RAST.CDS.1417 or Paeniclostridium_sordellii_JGS6961__.RAST.CDS.1488 or Paeniclostridium_sordellii_JGS6961__.RAST.CDS.1568 or Paeniclostridium_sordellii_JGS6961__.RAST.CDS.1373
   MetaNetX MNXR27675

35. 13-methyl-3-hydroxy-tetra-decanoyl-ACP hydro-lyase, EC 4.2.1.59
   13-methyl-3-hydroxy-tetra-decanoyl-ACP → 13-methyl-trans-tetra-dec-2-enoyl-ACP + Water  (cytoplasm)
   MetaNetX MNXR27676

36. 13-methyl-trans-tetra-dec-2-enoyl-ACPNAD+ oxidoreductase (A-specific), EC 1.3.1.9
   13-methyl-trans-tetra-dec-2-enoyl-ACP + proton + Nicotinamide adenine dinucleotide - reduced → 13-methyl-tetra-decanoyl-ACP + Nicotinamide adenine dinucleotide  (cytoplasm)
   MetaNetX MNXR27717

37. 13-methyl-tetra-decanoyl-ACPmalonyl-[acyl-carrier-protein] C-acyltransferase (decarboxylating), EC 2.3.1.41
   13-methyl-tetra-decanoyl-ACP + proton + Malonyl-[acyl-carrier protein] → 15-methyl-3-oxo-hexa-decanoyl-ACP + acyl carrier protein + Carbon dioxide  (cytoplasm)
   Genes: Paeniclostridium_sordellii_JGS6961__.RAST.CDS.2618 and Paeniclostridium_sordellii_JGS6961__.RAST.CDS.2613
   MetaNetX MNXR47566

38. 15-methyl-3-oxo-hexa-decanoyl-ACPNADP+ oxidoreductase, EC 1.1.1.100
   15-methyl-3-oxo-hexa-decanoyl-ACP + proton + Nicotinamide adenine dinucleotide phosphate - reduced ⇌ 15-methyl-3-hydroxy-hexa-decanoyl-ACP + Nicotinamide adenine dinucleotide phosphate  (cytoplasm)
   Genes: Paeniclostridium_sordellii_JGS6961__.RAST.CDS.1373 or Paeniclostridium_sordellii_JGS6961__.RAST.CDS.1568 or Paeniclostridium_sordellii_JGS6961__.RAST.CDS.1488 or Paeniclostridium_sordellii_JGS6961__.RAST.CDS.1417 or Paeniclostridium_sordellii_JGS6961__.RAST.CDS.2616 or Paeniclostridium_sordellii_JGS6961__.RAST.CDS.359
   MetaNetX MNXR27679

39. 15-methyl-3-hydroxy-hexa-decanoyl-ACP hydro-lyase, EC 4.2.1.59
   15-methyl-3-hydroxy-hexa-decanoyl-ACP → 15-methyl-trans-hexa-dec-2-enoyl-ACP + Water  (cytoplasm)
   MetaNetX MNXR27680

40. 15mtpalm2eACP[c][e]:nad[c]P+ oxidoreductase (A-specific), EC 1.3.1.10
   15-methyl-trans-hexa-dec-2-enoyl-ACP + proton + Nicotinamide adenine dinucleotide phosphate - reduced → 15-methyl-hexa-decanoyl-ACP + Nicotinamide adenine dinucleotide phosphate  (cytoplasm)
   MetaNetX MNXR27681

41. 4-methyl-3-oxo-hexanoyl-ACPmalonyl-[acyl-carrier-protein] C-acyltransferase (decarboxylating), EC 2.3.1.41
   2-methylbutanoyl-ACP,2-methylbutyryl-ACP + proton + Malonyl-[acyl-carrier protein] → 4-methyl-3-oxo-hexanoyl-ACP + acyl carrier protein + Carbon dioxide  (cytoplasm)
   Genes: Paeniclostridium_sordellii_JGS6961__.RAST.CDS.2618 and Paeniclostridium_sordellii_JGS6961__.RAST.CDS.2613
   MetaNetX MNXR47554

42. 4-methyl-3-oxo-hexanoyl-ACPNADP+ oxidoreductase, EC 1.1.1.100
   4-methyl-3-oxo-hexanoyl-ACP + proton + Nicotinamide adenine dinucleotide phosphate - reduced ⇌ 4-methyl-3-hydroxy-hexanoyl-ACP + Nicotinamide adenine dinucleotide phosphate  (cytoplasm)
   Genes: Paeniclostridium_sordellii_JGS6961__.RAST.CDS.1373 or Paeniclostridium_sordellii_JGS6961__.RAST.CDS.1568 or Paeniclostridium_sordellii_JGS6961__.RAST.CDS.1488 or Paeniclostridium_sordellii_JGS6961__.RAST.CDS.2616 or Paeniclostridium_sordellii_JGS6961__.RAST.CDS.1417 or Paeniclostridium_sordellii_JGS6961__.RAST.CDS.359
   MetaNetX MNXR27634

43. 4-methyl-3-hydroxy-hexanoyl-ACP hydro-lyase, EC 4.2.1.59
   4-methyl-3-hydroxy-hexanoyl-ACP → 4-methyl-trans-hex-2-enoyl-ACP + Water  (cytoplasm)
   MetaNetX MNXR27635

44. 4mthex2eACP[c][e]:nad[c]P+ oxidoreductase (A-specific), EC 1.3.1.10
   4-methyl-trans-hex-2-enoyl-ACP + proton + Nicotinamide adenine dinucleotide phosphate - reduced → 4-methyl-hexanoyl-ACP + Nicotinamide adenine dinucleotide phosphate  (cytoplasm)
   MetaNetX MNXR27636

45. 4-methyl-hexanoyl-ACPmalonyl-[acyl-carrier-protein] C-acyltransferase (decarboxylating), EC 2.3.1.41
   4-methyl-hexanoyl-ACP + proton + Malonyl-[acyl-carrier protein] → 6-methyl-3-oxo-octanoyl-ACP + acyl carrier protein + Carbon dioxide  (cytoplasm)
   Genes: Paeniclostridium_sordellii_JGS6961__.RAST.CDS.2613 and Paeniclostridium_sordellii_JGS6961__.RAST.CDS.2618
   MetaNetX MNXR47555

46. 6-methyl-3-oxo-octanoyl-ACPNADP+ oxidoreductase, EC 1.1.1.100
   6-methyl-3-oxo-octanoyl-ACP + proton + Nicotinamide adenine dinucleotide phosphate - reduced ⇌ 6-methyl-3-hydroxy-octanoyl-ACP + Nicotinamide adenine dinucleotide phosphate  (cytoplasm)
   Genes: Paeniclostridium_sordellii_JGS6961__.RAST.CDS.359 or Paeniclostridium_sordellii_JGS6961__.RAST.CDS.2616 or Paeniclostridium_sordellii_JGS6961__.RAST.CDS.1417 or Paeniclostridium_sordellii_JGS6961__.RAST.CDS.1488 or Paeniclostridium_sordellii_JGS6961__.RAST.CDS.1568 or Paeniclostridium_sordellii_JGS6961__.RAST.CDS.1373
   MetaNetX MNXR27638

47. 6-methyl-3-hydroxy-octanoyl-ACP hydro-lyase, EC 4.2.1.59
   6-methyl-3-hydroxy-octanoyl-ACP → 6-methyl-trans-oct-2-enoyl-ACP + Water  (cytoplasm)
   MetaNetX MNXR27639

48. 6-methyl-trans-oct-2-enoyl-ACPNAD+ oxidoreductase (A-specific), EC 1.3.1.9
   6-methyl-trans-oct-2-enoyl-ACP + proton + Nicotinamide adenine dinucleotide - reduced → 6-methyl-octanoyl-ACP + Nicotinamide adenine dinucleotide  (cytoplasm)
   MetaNetX MNXR27708

49. 6-methyl-octanoyl-ACPmalonyl-[acyl-carrier-protein] C-acyltransferase (decarboxylating), EC 2.3.1.41
   6-methyl-octanoyl-ACP + proton + Malonyl-[acyl-carrier protein] → 8-methyl-3-oxo-decanoyl-ACP + acyl carrier protein + Carbon dioxide  (cytoplasm)
   Genes: Paeniclostridium_sordellii_JGS6961__.RAST.CDS.2618 and Paeniclostridium_sordellii_JGS6961__.RAST.CDS.2613
   MetaNetX MNXR47556

50. 8-methyl-3-oxo-decanoyl-ACPNADP+ oxidoreductase, EC 1.1.1.100
   8-methyl-3-oxo-decanoyl-ACP + proton + Nicotinamide adenine dinucleotide phosphate - reduced ⇌ 8-methyl-3-hydroxy-decanoyl-ACP + Nicotinamide adenine dinucleotide phosphate  (cytoplasm)
   Genes: Paeniclostridium_sordellii_JGS6961__.RAST.CDS.1373 or Paeniclostridium_sordellii_JGS6961__.RAST.CDS.1568 or Paeniclostridium_sordellii_JGS6961__.RAST.CDS.1488 or Paeniclostridium_sordellii_JGS6961__.RAST.CDS.2616 or Paeniclostridium_sordellii_JGS6961__.RAST.CDS.359 or Paeniclostridium_sordellii_JGS6961__.RAST.CDS.1417
   MetaNetX MNXR27642

51. 8-methyl-3-hydroxy-decanoyl-ACP hydro-lyase, EC 4.2.1.59
   8-methyl-3-hydroxy-decanoyl-ACP → 8-methyl-trans-dec-2-enoyl-ACP + Water  (cytoplasm)
   MetaNetX MNXR27643

52. 8-methyl-trans-dec-2-enoyl-ACPNAD+ oxidoreductase (A-specific), EC 1.3.1.9
   8-methyl-trans-dec-2-enoyl-ACP + proton + Nicotinamide adenine dinucleotide - reduced → 8-methyl-decanoyl-ACP + Nicotinamide adenine dinucleotide  (cytoplasm)
   MetaNetX MNXR27709

53. 8-methyl-decanoyl-ACPmalonyl-[acyl-carrier-protein] C-acyltransferase (decarboxylating), EC 2.3.1.41
   8-methyl-decanoyl-ACP + proton + Malonyl-[acyl-carrier protein] → 10-methyl-3-oxo-dodecanoyl-ACP + acyl carrier protein + Carbon dioxide  (cytoplasm)
   Genes: Paeniclostridium_sordellii_JGS6961__.RAST.CDS.2613 and Paeniclostridium_sordellii_JGS6961__.RAST.CDS.2618
   MetaNetX MNXR47557

54. 10-methyl-3-oxo-dodecanoyl-ACPNADP+ oxidoreductase, EC 1.1.1.100
   10-methyl-3-oxo-dodecanoyl-ACP + proton + Nicotinamide adenine dinucleotide phosphate - reduced ⇌ 10-methyl-3-hydroxy-dodecanoyl-ACP + Nicotinamide adenine dinucleotide phosphate  (cytoplasm)
   Genes: Paeniclostridium_sordellii_JGS6961__.RAST.CDS.1568 or Paeniclostridium_sordellii_JGS6961__.RAST.CDS.1373 or Paeniclostridium_sordellii_JGS6961__.RAST.CDS.2616 or Paeniclostridium_sordellii_JGS6961__.RAST.CDS.1417 or Paeniclostridium_sordellii_JGS6961__.RAST.CDS.359 or Paeniclostridium_sordellii_JGS6961__.RAST.CDS.1488
   MetaNetX MNXR27646

55. 10-methyl-3-hydroxy-dodecanoyl-ACP hydro-lyase, EC 4.2.1.59
   10-methyl-3-hydroxy-dodecanoyl-ACP → 10-methyl-trans-dodec-2-enoyl-ACP + Water  (cytoplasm)
   MetaNetX MNXR27647

56. 10mtddec2eACP[c][e]:nad[c]P+ oxidoreductase (A-specific), EC 1.3.1.10
   10-methyl-trans-dodec-2-enoyl-ACP + proton + Nicotinamide adenine dinucleotide phosphate - reduced → 10-methyl-dodecanoyl-ACP + Nicotinamide adenine dinucleotide phosphate  (cytoplasm)
   MetaNetX MNXR27648

57. 10-methyl-dodecanoyl-ACPmalonyl-[acyl-carrier-protein] C-acyltransferase (decarboxylating), EC 2.3.1.41
   10-methyl-dodecanoyl-ACP + proton + Malonyl-[acyl-carrier protein] → 12-methyl-3-oxo-tetra-decanoyl-ACP + acyl carrier protein + Carbon dioxide  (cytoplasm)
   Genes: Paeniclostridium_sordellii_JGS6961__.RAST.CDS.2618 and Paeniclostridium_sordellii_JGS6961__.RAST.CDS.2613
   MetaNetX MNXR47558

58. 12-methyl-3-oxo-tetra-decanoyl-ACPNADP+ oxidoreductase, EC 1.1.1.100
   12-methyl-3-oxo-tetra-decanoyl-ACP + proton + Nicotinamide adenine dinucleotide phosphate - reduced ⇌ 12-methyl-3-hydroxy-tetra-decanoyl-ACP + Nicotinamide adenine dinucleotide phosphate  (cytoplasm)
   Genes: Paeniclostridium_sordellii_JGS6961__.RAST.CDS.1373 or Paeniclostridium_sordellii_JGS6961__.RAST.CDS.1568 or Paeniclostridium_sordellii_JGS6961__.RAST.CDS.1488 or Paeniclostridium_sordellii_JGS6961__.RAST.CDS.1417 or Paeniclostridium_sordellii_JGS6961__.RAST.CDS.2616 or Paeniclostridium_sordellii_JGS6961__.RAST.CDS.359
   MetaNetX MNXR27650

59. 12-methyl-3-hydroxy-tetra-decanoyl-ACP hydro-lyase, EC 4.2.1.59
   12-methyl-3-hydroxy-tetra-decanoyl-ACP → 12-methyl-trans-tetra-dec-2-enoyl-ACP + Water  (cytoplasm)
   MetaNetX MNXR27651

60. 12-methyl-trans-tetra-dec-2-enoyl-ACPNAD+ oxidoreductase (A-specific), EC 1.3.1.9
   12-methyl-trans-tetra-dec-2-enoyl-ACP + proton + Nicotinamide adenine dinucleotide - reduced → 12-methyl-tetra-decanoyl-ACP + Nicotinamide adenine dinucleotide  (cytoplasm)
   MetaNetX MNXR27711

61. 12-methyl-tetra-decanoyl-ACPmalonyl-[acyl-carrier-protein] C-acyltransferase (decarboxylating), EC 2.3.1.41
   12-methyl-tetra-decanoyl-ACP + proton + Malonyl-[acyl-carrier protein] → 14-methyl-3-oxo-hexa-decanoyl-ACP + acyl carrier protein + Carbon dioxide  (cytoplasm)
   Genes: Paeniclostridium_sordellii_JGS6961__.RAST.CDS.2613 and Paeniclostridium_sordellii_JGS6961__.RAST.CDS.2618
   MetaNetX MNXR47559

62. 14-methyl-3-oxo-hexa-decanoyl-ACPNADP+ oxidoreductase, EC 1.1.1.100
   14-methyl-3-oxo-hexa-decanoyl-ACP + proton + Nicotinamide adenine dinucleotide phosphate - reduced ⇌ 14-methyl-3-hydroxy-hexa-decanoyl-ACP + Nicotinamide adenine dinucleotide phosphate  (cytoplasm)
   Genes: Paeniclostridium_sordellii_JGS6961__.RAST.CDS.1568 or Paeniclostridium_sordellii_JGS6961__.RAST.CDS.1373 or Paeniclostridium_sordellii_JGS6961__.RAST.CDS.2616 or Paeniclostridium_sordellii_JGS6961__.RAST.CDS.1417 or Paeniclostridium_sordellii_JGS6961__.RAST.CDS.359 or Paeniclostridium_sordellii_JGS6961__.RAST.CDS.1488
   MetaNetX MNXR27654

63. 14-methyl-3-hydroxy-hexa-decanoyl-ACP hydro-lyase, EC 4.2.1.59
   14-methyl-3-hydroxy-hexa-decanoyl-ACP → 14-methyl-trans-hexa-dec-2-enoyl-ACP + Water  (cytoplasm)
   MetaNetX MNXR27655

64. 14mtpalm2eACP[c][e]:nad[c]P+ oxidoreductase (A-specific), EC 1.3.1.10
   14-methyl-trans-hexa-dec-2-enoyl-ACP + proton + Nicotinamide adenine dinucleotide phosphate - reduced → 14-methyl-hexa-decanoyl-ACP + Nicotinamide adenine dinucleotide phosphate  (cytoplasm)
   MetaNetX MNXR27656

65. 4-methyl-pentanoyl-ACPmalonyl-[acyl-carrier-protein] C-acyltransferase (decarboxylating), EC 2.3.1.41
   4-methyl-pentanoyl-ACP + proton + Malonyl-[acyl-carrier protein] → 6-methyl-3-oxo-heptanoyl-ACP + acyl carrier protein + Carbon dioxide  (cytoplasm)
   Genes: Paeniclostridium_sordellii_JGS6961__.RAST.CDS.2618 and Paeniclostridium_sordellii_JGS6961__.RAST.CDS.2613
   MetaNetX MNXR47569

66. 6-methyl-3-oxo-heptanoyl-ACPNADP+ oxidoreductase, EC 1.1.1.100
   6-methyl-3-oxo-heptanoyl-ACP + proton + Nicotinamide adenine dinucleotide phosphate - reduced ⇌ 6-methyl-3-hydroxy-heptanoyl-ACP + Nicotinamide adenine dinucleotide phosphate  (cytoplasm)
   Genes: Paeniclostridium_sordellii_JGS6961__.RAST.CDS.1568 or Paeniclostridium_sordellii_JGS6961__.RAST.CDS.1373 or Paeniclostridium_sordellii_JGS6961__.RAST.CDS.1417 or Paeniclostridium_sordellii_JGS6961__.RAST.CDS.2616 or Paeniclostridium_sordellii_JGS6961__.RAST.CDS.359 or Paeniclostridium_sordellii_JGS6961__.RAST.CDS.1488
   MetaNetX MNXR27688

67. 3-oxoacyl-[acyl-carrier-protein] synthase (n-C6:0), EC 2.3.1.41
   Butyryl-ACP (n-C4:0ACP) + proton + Malonyl-[acyl-carrier protein] → 3-Oxohexanoyl-[acyl-carrier protein] + acyl carrier protein + Carbon dioxide  (cytoplasm)
   Genes: Paeniclostridium_sordellii_JGS6961__.RAST.CDS.2613 and Paeniclostridium_sordellii_JGS6961__.RAST.CDS.2618
   MetaNetX MNXR81385

68. 3-oxoacyl-[acyl-carrier-protein] reductase (n-C6:0), EC 1.1.1.100
   3-Oxohexanoyl-[acyl-carrier protein] + proton + Nicotinamide adenine dinucleotide phosphate - reduced ⇌ (R)-3-Hydroxyhexanoyl-[acyl-carrier protein] + Nicotinamide adenine dinucleotide phosphate  (cytoplasm)
   Genes: Paeniclostridium_sordellii_JGS6961__.RAST.CDS.1568 or Paeniclostridium_sordellii_JGS6961__.RAST.CDS.1373 or Paeniclostridium_sordellii_JGS6961__.RAST.CDS.359 or Paeniclostridium_sordellii_JGS6961__.RAST.CDS.2616 or Paeniclostridium_sordellii_JGS6961__.RAST.CDS.1417 or Paeniclostridium_sordellii_JGS6961__.RAST.CDS.1488
   MetaNetX MNXR68190

69. 6-methyl-heptanoyl-ACPmalonyl-[acyl-carrier-protein] C-acyltransferase (decarboxylating), EC 2.3.1.41
   6-methyl-heptanoyl-ACP + proton + Malonyl-[acyl-carrier protein] → 8-methyl-3-oxo-nonanoyl-ACP + acyl carrier protein + Carbon dioxide  (cytoplasm)
   Genes: Paeniclostridium_sordellii_JGS6961__.RAST.CDS.2613 and Paeniclostridium_sordellii_JGS6961__.RAST.CDS.2618
   MetaNetX MNXR47570

70. 8-methyl-3-oxo-nonanoyl-ACPNADP+ oxidoreductase, EC 1.1.1.100
   8-methyl-3-oxo-nonanoyl-ACP + proton + Nicotinamide adenine dinucleotide phosphate - reduced ⇌ 8-methyl-3-hydroxy-nonanoyl-ACP + Nicotinamide adenine dinucleotide phosphate  (cytoplasm)
   Genes: Paeniclostridium_sordellii_JGS6961__.RAST.CDS.359 or Paeniclostridium_sordellii_JGS6961__.RAST.CDS.2616 or Paeniclostridium_sordellii_JGS6961__.RAST.CDS.1417 or Paeniclostridium_sordellii_JGS6961__.RAST.CDS.1488 or Paeniclostridium_sordellii_JGS6961__.RAST.CDS.1568 or Paeniclostridium_sordellii_JGS6961__.RAST.CDS.1373
   MetaNetX MNXR27692

71. 3-oxoacyl-[acyl-carrier-protein] synthase (n-C8:0), EC 2.3.1.41
   proton + Hexanoyl-ACP (n-C6:0ACP) + Malonyl-[acyl-carrier protein] → 3-Oxooctanoyl-[acyl-carrier protein] + acyl carrier protein + Carbon dioxide  (cytoplasm)
   Genes: Paeniclostridium_sordellii_JGS6961__.RAST.CDS.2613 and Paeniclostridium_sordellii_JGS6961__.RAST.CDS.2618
   MetaNetX MNXR81386

72. 3-oxoacyl-[acyl-carrier-protein] reductase (n-C8:0), EC 1.1.1.100
   3-Oxooctanoyl-[acyl-carrier protein] + proton + Nicotinamide adenine dinucleotide phosphate - reduced ⇌ (R)-3-Hydroxyoctanoyl-[acyl-carrier protein] + Nicotinamide adenine dinucleotide phosphate  (cytoplasm)
   Genes: Paeniclostridium_sordellii_JGS6961__.RAST.CDS.1488 or Paeniclostridium_sordellii_JGS6961__.RAST.CDS.359 or Paeniclostridium_sordellii_JGS6961__.RAST.CDS.2616 or Paeniclostridium_sordellii_JGS6961__.RAST.CDS.1417 or Paeniclostridium_sordellii_JGS6961__.RAST.CDS.1373 or Paeniclostridium_sordellii_JGS6961__.RAST.CDS.1568
   MetaNetX MNXR68191

73. 8-methyl-nonanoyl-ACPmalonyl-[acyl-carrier-protein] C-acyltransferase (decarboxylating), EC 2.3.1.41
   8-methyl-nonanoyl-ACP + proton + Malonyl-[acyl-carrier protein] → 10-methyl-3-oxo-undecanoyl-ACP + acyl carrier protein + Carbon dioxide  (cytoplasm)
   Genes: Paeniclostridium_sordellii_JGS6961__.RAST.CDS.2613 and Paeniclostridium_sordellii_JGS6961__.RAST.CDS.2618
   MetaNetX MNXR47571

74. 10-methyl-3-oxo-undecanoyl-ACPNADP+ oxidoreductase, EC 1.1.1.100
   10-methyl-3-oxo-undecanoyl-ACP + proton + Nicotinamide adenine dinucleotide phosphate - reduced ⇌ 10-methyl-3-hydroxy-undecanoyl-ACP + Nicotinamide adenine dinucleotide phosphate  (cytoplasm)
   Genes: Paeniclostridium_sordellii_JGS6961__.RAST.CDS.1568 or Paeniclostridium_sordellii_JGS6961__.RAST.CDS.1373 or Paeniclostridium_sordellii_JGS6961__.RAST.CDS.1417 or Paeniclostridium_sordellii_JGS6961__.RAST.CDS.2616 or Paeniclostridium_sordellii_JGS6961__.RAST.CDS.359 or Paeniclostridium_sordellii_JGS6961__.RAST.CDS.1488
   MetaNetX MNXR27696

75. 3-hydroxyacyl-CoA ((R)-3-hydroxybutanoyl-CoA), EC 4.2.1.55
   (R)-3-hydroxybutanoyl-CoA(4-) ⇌ crotonoyl-CoA(4-) + Water  (cytoplasm)
   MetaNetX MNXR154

76. 3-hydroxyacyl-CoA dehydratase (3-hydroxybutanoyl-CoA), EC 4.2.1.17
   (S)-3-hydroxybutanoyl-CoA(4-) ⇌ crotonoyl-CoA(4-) + Water  (cytoplasm)
   MetaNetX MNXR1863

77. 2-Methylprop-2-enoyl-CoA (2-Methylbut-2-enoyl-CoA), EC 4.2.1.17
   2-methylcrotonoyl-CoA(4-) + Water ⇌ (2S,3S)-3-hydroxy-2-methylbutanoyl-CoA(4-)  (cytoplasm)
   MetaNetX MNXR1873

78. 3-hydroxyacyl-CoA dehydrogenase (2-Methylacetoacetyl-CoA), EC 1.1.1.35
   (2S,3S)-3-hydroxy-2-methylbutanoyl-CoA(4-) + Nicotinamide adenine dinucleotide ⇌ 2-methylacetoacetyl-CoA(4-) + proton + Nicotinamide adenine dinucleotide - reduced  (cytoplasm)
   MetaNetX MNXR2909

79. 3-hydroxyacyl-CoA dehydrogenase (acetoacetyl-CoA), EC 1.1.1.35
   Acetoacetyl-CoA + proton + Nicotinamide adenine dinucleotide - reduced ⇌ (S)-3-hydroxybutanoyl-CoA(4-) + Nicotinamide adenine dinucleotide  (cytoplasm)
   MetaNetX MNXR2899

80. beta-ketoacyl-ACP synthase, EC 2.3.1.41
   Acetyl-ACP + proton + Malonyl-[acyl-carrier protein] → acyl carrier protein + Acetoacetyl-ACP + Carbon dioxide  (cytoplasm)
   Genes: Paeniclostridium_sordellii_JGS6961__.RAST.CDS.2618 and Paeniclostridium_sordellii_JGS6961__.RAST.CDS.2613
   MetaNetX MNXR83172

81. 3-oxoacyl-[acyl-carrier-protein] reductase (n-C4:0), EC 1.1.1.100
   Acetoacetyl-ACP + proton + Nicotinamide adenine dinucleotide phosphate - reduced ⇌ (3R)-3-Hydroxyacyl-[acyl-carrier protein] + Nicotinamide adenine dinucleotide phosphate  (cytoplasm)
   Genes: Paeniclostridium_sordellii_JGS6961__.RAST.CDS.1373 or Paeniclostridium_sordellii_JGS6961__.RAST.CDS.1568 or Paeniclostridium_sordellii_JGS6961__.RAST.CDS.1488 or Paeniclostridium_sordellii_JGS6961__.RAST.CDS.359 or Paeniclostridium_sordellii_JGS6961__.RAST.CDS.2616 or Paeniclostridium_sordellii_JGS6961__.RAST.CDS.1417
   MetaNetX MNXR74285

82. Fatty acid biosynthesis (n-C18:0)
   Acetoacetyl-ACP + 23 proton + 7 Malonyl-[acyl-carrier protein] + 16 Nicotinamide adenine dinucleotide phosphate - reduced → 7 acyl carrier protein + 7 Carbon dioxide + 8 Water + 16 Nicotinamide adenine dinucleotide phosphate + Octadecanoyl-ACP (n-C18:0ACP)  (cytoplasm)